Organism: Cucumis sativus L.
Source: MapMan bin assignment (PLAZA 5.0)

Genes assigned to this bin (1):
- CsaV3_2G024620

MapMan bin: Phytohormone action > jasmonic acid > biosynthesis > oxophytodienoate export protein (JASSY)
Identifier: 11.7.1.5
Parent bin: Phytohormone action > jasmonic acid > biosynthesis
